Aeromonas_bestiarum_S25_bc25_testmultiplegenomes (TheMEMOLab/SalmonMicrobialGenomeAtlas_SMGA): NAD metabolism
Organism: Aeromonas bestiarum
21 reactions and 21 genes.

1. L-aspartate oxidase (ASPO1), EC 1.4.3.16, 1.4.3.2
   L-aspartate + H2O + O2 => Hydrogen peroxide + Ammonium + Oxaloacetate  (cytosol)
   Genes: Aeromonas_bestiarum_S25_bc25__testmultiplegenomes.RAST.CDS.954

2. L-aspartate oxidase (ASPO5), EC 1.5.99
   L-aspartate + Fumarate => H+ + Iminoaspartate + Succinate  (cytosol)

3. quinolinate synthase (QULNS), EC 2.5.1.72
   Dihydroxyacetone phosphate + Iminoaspartate => 2 H2O + phosphate + quinolinate(2-)  (cytosol)
   Genes: Aeromonas_bestiarum_S25_bc25__testmultiplegenomes.RAST.CDS.4155

4. Nicotinate-Nucleotide Diphosphorylase (Carboxylating) (NNDPR), EC 2.4.2.19
   2 H+ + 5-Phospho-alpha-D-ribose 1-diphosphate + quinolinate(2-) => CO2 + Nicotinate D-ribonucleotide + Diphosphate  (cytosol)
   Genes: Aeromonas_bestiarum_S25_bc25__testmultiplegenomes.RAST.CDS.629

5. Nicotinate-Nucleotide Adenylyltransferase (NNATr), EC 2.7.7.1, 2.7.7.18
   ATP + H+ + Nicotinate D-ribonucleotide => Deamino-NAD+ + Diphosphate  (cytosol)
   Genes: Aeromonas_bestiarum_S25_bc25__testmultiplegenomes.RAST.CDS.1226

6. NAD synthase (nh3) (NADS1), EC 6.3.1.5, 6.3.5.1
   ATP + Deamino-NAD+ + Ammonium => AMP + H+ + NAD+ + Diphosphate  (cytosol)
   Genes: Aeromonas_bestiarum_S25_bc25__testmultiplegenomes.RAST.CDS.846

7. Nicotinate-nucleotide dimethylbenzimidazole phosphoribosyltransferase (NNDMBRT), EC 2.4.2.21
   5,6-Dimethylbenzimidazole + Nicotinate D-ribonucleotide => N1-(5-Phospho-alpha-D-ribosyl)-5,6-dimethylbenzimidazole + H+ + Nicotinate  (cytosol)

8. nicotinic acid mononucleotide pyrophosphorylase (NAMNPP), EC 6.3.4.21
   ATP + H2O + Nicotinate + 5-Phospho-alpha-D-ribose 1-diphosphate => ADP + Nicotinate D-ribonucleotide + phosphate + Diphosphate  (cytosol)
   Genes: Aeromonas_bestiarum_S25_bc25__testmultiplegenomes.RAST.CDS.265

9. Nicotinate D-Ribonucleotide Phosphohydrolase (NT5C), EC 3.1.3.-, 3.1.3.5
   H2O + Nicotinate D-ribonucleotide => Nicotinate D-ribonucleoside + phosphate  (cytosol)
   Genes: Aeromonas_bestiarum_S25_bc25__testmultiplegenomes.RAST.CDS.987 or (Aeromonas_bestiarum_S25_bc25__testmultiplegenomes.RAST.CDS.2196 or Aeromonas_bestiarum_S25_bc25__testmultiplegenomes.RAST.CDS.3853 or Aeromonas_bestiarum_S25_bc25__testmultiplegenomes.RAST.CDS.1349) or (Aeromonas_bestiarum_S25_bc25__testmultiplegenomes.RAST.CDS.184 or Aeromonas_bestiarum_S25_bc25__testmultiplegenomes.RAST.CDS.3196 or Aeromonas_bestiarum_S25_bc25__testmultiplegenomes.RAST.CDS.987)

10. nucleotide phosphatase (NP1_r), EC 2.4.2.1
   H+ + Nicotinate + alpha-D-Ribose 1-phosphate <=> Nicotinate D-ribonucleoside + phosphate  (cytosol)
   Genes: Aeromonas_bestiarum_S25_bc25__testmultiplegenomes.RAST.CDS.4211 or Aeromonas_bestiarum_S25_bc25__testmultiplegenomes.RAST.CDS.1519

11. Nicotinamide-D-Ribonucleotide Amidohydrolase (r0527)
   H2O + NMN <=> Ammonium + Nicotinate D-ribonucleotide  (cytosol)
   Genes: Aeromonas_bestiarum_S25_bc25__testmultiplegenomes.RAST.CDS.4245

12. NAPRTase (NAPRT), EC 2.4.2.11
   H+ + Nicotinate + 5-Phospho-alpha-D-ribose 1-diphosphate => Nicotinate D-ribonucleotide + Diphosphate  (cytosol)
   Genes: Aeromonas_bestiarum_S25_bc25__testmultiplegenomes.RAST.CDS.265

13. L-aspartate oxidase (ASPO6), EC 1.4.3.16
   L-aspartate + O2 => Hydrogen peroxide + H+ + Iminoaspartate  (cytosol)
   Genes: Aeromonas_bestiarum_S25_bc25__testmultiplegenomes.RAST.CDS.954

14. NAD diphosphatase (NADDP), EC 3.6.1.22, 3.6.1.9
   H2O + NAD+ => AMP + 2 H+ + NMN  (cytosol)
   Genes: Aeromonas_bestiarum_S25_bc25__testmultiplegenomes.RAST.CDS.938

15. nicotinamide-nucleotide adenylyltransferase (NMNAT), EC 2.7.7.1, 2.7.7.18
   ATP + H+ + NMN => NAD+ + Diphosphate  (cytosol)
   Genes: Aeromonas_bestiarum_S25_bc25__testmultiplegenomes.RAST.CDS.1226

16. NAD Kinase (NADK), EC 2.7.1.23
   ATP + NAD+ => ADP + H+ + NADP+  (cytosol)
   Genes: Aeromonas_bestiarum_S25_bc25__testmultiplegenomes.RAST.CDS.1551

17. NAD kinase (dTTP) (NADK2), EC 2.7.1.23
   dTTP + NAD+ => dTDP + H+ + NADP+  (cytosol)
   Genes: Aeromonas_bestiarum_S25_bc25__testmultiplegenomes.RAST.CDS.1551

18. Purine-Nucleoside Phosphorylase (PNP), EC 2.4.2, 2.4.2.1
   phosphate + N-Ribosylnicotinamide <=> H+ + Nicotinamide + alpha-D-Ribose 1-phosphate  (cytosol)
   Genes: (Aeromonas_bestiarum_S25_bc25__testmultiplegenomes.RAST.CDS.1519 or Aeromonas_bestiarum_S25_bc25__testmultiplegenomes.RAST.CDS.4211) or Aeromonas_bestiarum_S25_bc25__testmultiplegenomes.RAST.CDS.1344

19. nicotinamidase (NNAM), EC 3.5.1.19
   H2O + Nicotinamide => Nicotinate + Ammonium  (cytosol)
   Genes: Aeromonas_bestiarum_S25_bc25__testmultiplegenomes.RAST.CDS.266

20. NAD(P) transhydrogenase (B-specific) (THD1)
   NAD+ + NADPH <=> NADH + NADP+  (cytosol)
   Genes: Aeromonas_bestiarum_S25_bc25__testmultiplegenomes.RAST.CDS.380 or Aeromonas_bestiarum_S25_bc25__testmultiplegenomes.RAST.CDS.380 or Aeromonas_bestiarum_S25_bc25__testmultiplegenomes.RAST.CDS.381

21. NAD(P) transhydrogenase (THD2), EC 1.6.1.1
   2 H+ [extracellular space] + NADH [cytosol] + NADP+ [cytosol] => 2 H+ [cytosol] + NAD+ [cytosol] + NADPH [cytosol]
   Genes: Aeromonas_bestiarum_S25_bc25__testmultiplegenomes.RAST.CDS.380 or Aeromonas_bestiarum_S25_bc25__testmultiplegenomes.RAST.CDS.381 or Aeromonas_bestiarum_S25_bc25__testmultiplegenomes.RAST.CDS.380